5-phospho-alpha-D-ribose 1-diphosphate biosynthesis in Marinomonas fungiae

Class: Metabolic intermediate biosynthesis. Proteins placed by automatic annotation (unreviewed entries).

Sub-pathway: 5-phospho-alpha-D-ribose 1-diphosphate from D-ribose 5-phosphate (route I)
Step 1 of 1: ribose-phosphate diphosphokinase (EC 2.7.6.1). Genes: prs (Ga0061065_102429, A0A0K6IIG2)
  D-ribose 5-phosphate + ATP = 5-phospho-alpha-D-ribose 1-diphosphate + AMP + H(+) [RHEA:15609]
